Organism: Dimargaris cristalligena. Proteins placed by automatic annotation (unreviewed entries).

Sub-pathway: L-glutamate from L-proline
Step 2 of 2: L-glutamate gamma-semialdehyde dehydrogenase (EC 1.2.1.88). Genes: BJ085DRAFT_38193 (A0A4P9ZY53)
  L-glutamate 5-semialdehyde + NAD(+) + H2O = L-glutamate + NADH + 2 H(+) [RHEA:30235]

Pathway: L-proline degradation into L-glutamate (amino-acid degradation) in Dimargaris cristalligena.
